Organism: Paraburkholderia ultramafica. Proteins placed by automatic annotation (unreviewed entries).

Member: thymidylate synthase (EC 2.1.1.45). Genes: thyA (LMG28614_05959, A0A6S7D279)
  dUMP + (6R)-5,10-methylene-5,6,7,8-tetrahydrofolate = 7,8-dihydrofolate + dTMP [RHEA:12104]

Pathway: dTTP biosynthesis (pyrimidine metabolism) in Paraburkholderia ultramafica.
